Amino acid metabolism > biosynthesis > aspartate family > aspartate-derived amino acids > threonine
Petunia axillaris, MapMan bin assignment (PLAZA 5.0)

Identifier: 4.1.2.2.7
Parent bin: Amino acid metabolism > biosynthesis > aspartate family > aspartate-derived amino acids
Child terms with annotated genes: Amino acid metabolism > biosynthesis > aspartate family > aspartate-derived amino acids > threonine > threonine synthase (3)

Amino acid metabolism > biosynthesis > aspartate family > aspartate-derived amino acids > threonine > threonine synthase (3):
Peaxi162Scf00038g01712 Peaxi162Scf00207g01429 Peaxi162Scf00724g00016
